Organism: Crinalium epipsammum PCC 9333, genome GCF_000317495.1 (Cyanobacteriota); 7 of 8 orthologous groups of one pathway present.

- Zwf, Glucose-6-phosphate dehydrogenase (COG0364; EC 1.1.1.49): CRI9333_RS17635 (WP_015204536.1, 509 aa)
  D-glucose 6-phosphate + NADP(+) = 6-phospho-D-glucono-1,5-lactone + NADPH + H(+)
- Pgl, 6-phosphogluconolactonase (COG0363; EC 3.1.1.31): CRI9333_RS09630 (WP_015202973.1, 243 aa), CRI9333_RS22050 (WP_015205371.1, 267 aa)
  6-phospho-D-glucono-1,5-lactone + H2O = 6-phospho-D-gluconate + H(+)
- Gnd, 6-phosphogluconate dehydrogenase (COG0362; EC 1.1.1.44): CRI9333_RS10595 (WP_015203163.1, 498 aa)
  6-phospho-D-gluconate + NADP(+) = D-ribulose 5-phosphate + CO2 + NADPH
- Rpe, Ribulose-5-phosphate 3-epimerase (COG0036; EC 5.1.3.1): CRI9333_RS22240 (WP_015205409.1, 235 aa)
  D-ribulose 5-phosphate = D-xylulose 5-phosphate
- RpiA, Ribose 5-phosphate isomerase A (COG0120; EC 5.3.1.6): CRI9333_RS18575 (WP_015204711.1, 236 aa)
  aldehydo-D-ribose 5-phosphate = D-ribulose 5-phosphate
- TktA, Transketolase (COG0021; EC 2.2.1.1): CRI9333_RS08575 (WP_015202769.1, 670 aa)
  D-sedoheptulose 7-phosphate + D-glyceraldehyde 3-phosphate = aldehydo-D-ribose 5-phosphate + D-xylulose 5-phosphate
- TalB, Transaldolase (COG0176; EC 2.2.1.2): CRI9333_RS15485 (WP_015204112.1, 234 aa), CRI9333_RS17640 (WP_015204537.1, 385 aa)
  D-sedoheptulose 7-phosphate + D-glyceraldehyde 3-phosphate = D-erythrose 4-phosphate + beta-D-fructose 6-phosphate
Not found in this genome: RpiB (COG0698)

Pathway or system: Pentose phosphate pathway.
